EMBL GEMs Gramella portivictoriae DSM 23547: Reactions with no subsystem
Organism: Gramella portivictoriae DSM 23547
21 reactions and 18 genes.

reaction | equation | compartment | EC | gene rule | PMID
Arsenate reductase (thioredoxin) | Arsenate + Reduced thioredoxin => Arsenite + H2O + Oxidized thioredoxin | cytosol | 1.20.4.4 | WP_026915570.1 | -
4 carboxymuconolactone decarboxylase | 4-Carboxymuconolactone => CO2 + H+ + 5-Oxo-4,5-dihydrofuran-2-acetate | cytosol | 4.1.1.44 | WP_026914498.1 | -
Oxygen Independent coproporphyrinogen-III oxidase | 2 S-Adenosyl-L-methionine + Coproporphyrinogen III + 2 NADPH + 2 Ferredoxin (oxidized form 4:2) => 2 CO2 + 2 5'-Deoxyadenosine + 2 H+ + 2 L-Methionine + 2 NADP+ + Protoporphyrinogen IX + 2 Ferredoxin (reduced form 4:2) | cytosol | - | WP_026914038.1 | -
Biomass reaction | 0.000215957 10-Formyltetrahydrofolate + 0.497466 L-Alanine + 0.000215957 S-Adenosyl-L-methionine + 0.286451 L-Arginine + 0.233442 L-Asparagine + 0.233442 L-Aspartate + 52.4155 ATP + 0.00504062 Calcium + 0.00504062 Chloride + 0.000557809 CoA + 9.68419e-05 Co2+ + 0.129292 CTP + 0.000686609 Cu2+ + 0.0886878 L-Cysteine + 0.0253397 DATP + 0.0261638 DCTP + 0.0261638 DGTP + 0.0253397 DTTP + 0.000215957 FAD + 0.00650293 Fe2+ + 0.00756142 Fe3+ + 0.254849 L-Glutamine + 0.254849 L-Glutamate + 0.59329 Glycine + 0.208303 GTP + 47.0666 H2O + 0.0917461 L-Histidine + 0.281354 L-Isoleucine + 0.189029 Potassium + 0.436303 L-Leucine + 0.332324 L-Lysine + 0.148832 L-Methionine + 0.00840103 Magnesium + 0.000215957 5,10-Methylenetetrahydrofolate + 0.000669178 Mn2+ + 9.68419e-05 Menaquinol 8 + 0.00177318 NAD+ + 0.000432883 NADP+ + 0.179414 L-Phenylalanine + 0.214074 L-Proline + 0.000215957 Pyridoxal 5'-phosphate + 0.000215957 Riboflavin + 0.208977 L-Serine + 0.004201 Sulfate + 0.000215957 5,6,7,8-Tetrahydrofolate + 0.000215957 Thiamine diphosphate + 0.245675 L-Threonine + 0.0550478 L-Tryptophan + 0.133541 L-Tyrosine + 0.0968419 Undecaprenyl-diphospho-N-acetylmuramoyl-(N-acetylglucosamine)-L-ala-D-glu-meso-2,6-diaminopimeloyl-D-ala-D-ala + 0.139553 UTP + 0.409798 L-Valine + 0.000330231 Zinc => 52.2462 ADP + 52.2462 H+ + 52.242 Phosphate + 0.749462 Diphosphate | cytosol | - | - | -
CYSS2 | O-Acetyl-L-serine + Thiosulfate => Acetate + S-Sulfo-L-cysteine | cytosol | 2.5.1.47 | WP_026916158.1 | -
Cysteine transaminase irreversible | L-Glutamate + Mercaptopyruvate => 2-Oxoglutarate + L-Cysteine | cytosol | 2.6.1.3 | - | -
3 hydroxyacyl CoA dehydratase  3 hydroxydodecanoyl CoA | (S)-3-Hydroxydodecanoyl-CoA <=> H2O + Trans Dodec 2 enoyl CoA | cytosol | - | WP_026913775.1 | -
3 hydroxyacyl CoA dehydrogenase  acetoacetyl CoA | Acetoacetyl-CoA + H+ + NADH <=> NAD+ + S 3 Hydroxybutyryl CoA | cytosol | - | WP_026914964.1 or WP_026916010.1 | -
3 hydroxyacyl CoA dehydratase  3 hydroxybutanoyl CoA | S 3 Hydroxybutyryl CoA <=> Crotonoyl-CoA + H2O | cytosol | - | WP_026913775.1 | -
Hydroxymethylglutaryl CoA synthase (ir) | Acetoacetyl-CoA + Acetyl-CoA + H2O => CoA + H+ + Hydroxymethylglutaryl CoA | cytosol | 2.3.3.10 | - | -
Hydroxymethylglutaryl CoA reductase (ir) | 2 H+ + 2 NADPH + Hydroxymethylglutaryl CoA => CoA + 2 NADP+ + R Mevalonate | cytosol | 1.1.1.34 | WP_026914552.1 | -
IMP cyclohydrolase | 5-Formamido-1-(5-phospho-D-ribosyl)imidazole-4-carboxamide => H2O + IMP | cytosol | 3.5.4.10 | WP_026914536.1 | -
Acetohydroxy acid isomeroreductase | (S)-2-Acetolactate + H+ + NADPH => (R)-2,3-Dihydroxy-3-methylbutanoate + NADP+ | cytosol | 1.1.1.86 | WP_026915638.1 | -
Nicotinate phosphoribosyltransferase | Nicotinate D-ribonucleotide + Diphosphate <=> H+ + Nicotinate + 5-Phospho-alpha-D-ribose 1-diphosphate | cytosol | - | WP_026914785.1 | -
Phosphoglycerate kinase | 3-Phospho-D-glyceroyl phosphate + ADP <=> 3-Phospho-D-glycerate + ATP | cytosol | - | WP_026913643.1 | -
Phosphoglycerate mutase | 3-Phospho-D-glycerate <=> D-Glycerate 2-phosphate | cytosol | 5.4.2.12 | WP_026914376.1 or WP_026915509.1 | -
PPGKr | D-Glucose 6-phosphate + H2O => D-Glucose + Phosphate | cytosol | 3.1.3.9 | WP_026915341.1 | -
L-alanine dehydrogenase | H+ + NADH + Ammonium + Pyruvate => L-Alanine + H2O + NAD+ | cytosol | 1.4.1.1 | WP_026914653.1 | -
Cystathionine g lyase | H2O + L Cystathionine => 2-Oxobutanoate + L-Cysteine + Ammonium | cytosol | - | WP_026913842.1 | -
Cystathionine b lyase | H2O + L Cystathionine => L-Homocysteine + Ammonium + Pyruvate | cytosol | - | WP_035695746.1 | -
Cystathionine b synthase | L-Homocysteine + L-Serine => H2O + L Cystathionine | cytosol | - | - | -

Genes: WP_026914653.1, WP_026915570.1, WP_026914498.1, WP_026914038.1, WP_026916158.1, WP_026913842.1, WP_035695746.1, WP_026913775.1, WP_026914964.1, WP_026916010.1, WP_026914552.1, WP_026914536.1, WP_026915638.1, WP_026914785.1, WP_026913643.1, WP_026914376.1, WP_026915509.1, WP_026915341.1